CTP biosynthesis via salvage pathway in Cellulophaga algicola DSM 14237

Class: Pyrimidine metabolism. Proteins placed by automatic annotation (unreviewed entries).

Sub-pathway: CTP from cytidine
Step 1 of 3: uridine/cytidine kinase (EC 2.7.1.48). Genes: Celal_2781 (E6XC58)
  cytidine + ATP = CMP + ADP + H(+) [RHEA:24674]
  uridine + ATP = UMP + ADP + H(+) [RHEA:16825]
